XMP biosynthesis via de novo pathway in Rhodovulum bhavnagarense

Class: Purine metabolism. Proteins placed by automatic annotation (unreviewed entries).

Sub-pathway: XMP from IMP
Step 1 of 1: IMP dehydrogenase (EC 1.1.1.205). Genes: guaB (EV663_11637, A0A4R2R948)
  IMP + NAD(+) + H2O = XMP + NADH + H(+) [RHEA:11708]
